# Lipid metabolism > galactolipid and sulfolipid biosynthesis

Organism: Beta vulgaris
Source: MapMan bin assignment (PLAZA 5.0)

Lipid metabolism > galactolipid and sulfolipid biosynthesis > phosphatidate phosphatase (2):
EL10Ac1g01728, EL10Ac7g17281

Lipid metabolism > galactolipid and sulfolipid biosynthesis > monogalactosyldiacylglycerol synthase (MGD) (2):
EL10Ac2g02466, EL10Ac8g18777

Lipid metabolism > galactolipid and sulfolipid biosynthesis > digalactosyldiacylglycerol synthase (DGD) (2):
EL10Ac1g00519, EL10Ac5g12969

Lipid metabolism > galactolipid and sulfolipid biosynthesis > galactolipid galactosyltransferase (SFR2) (1):
EL10Ac3g05573

Lipid metabolism > galactolipid and sulfolipid biosynthesis > plastidial UDP-glucose pyrophosphorylase (1):
EL10Ac2g04871

Lipid metabolism > galactolipid and sulfolipid biosynthesis > UDP-sulfoquinovose synthase (1):
EL10Ac2g03859

Lipid metabolism > galactolipid and sulfolipid biosynthesis > UDP-sulfoquinovose:DAG sulfoquinovosyltransferase (2):
EL10Ac5g11512 EL10Ac5g11530

Identifier: 5.3
Parent bin: Lipid metabolism
Child terms with annotated genes: Lipid metabolism > galactolipid and sulfolipid biosynthesis > phosphatidate phosphatase (2); Lipid metabolism > galactolipid and sulfolipid biosynthesis > monogalactosyldiacylglycerol synthase (MGD) (2); Lipid metabolism > galactolipid and sulfolipid biosynthesis > digalactosyldiacylglycerol synthase (DGD) (2); Lipid metabolism > galactolipid and sulfolipid biosynthesis > galactolipid galactosyltransferase (SFR2) (1); Lipid metabolism > galactolipid and sulfolipid biosynthesis > plastidial UDP-glucose pyrophosphorylase (1); Lipid metabolism > galactolipid and sulfolipid biosynthesis > UDP-sulfoquinovose synthase (1); Lipid metabolism > galactolipid and sulfolipid biosynthesis > UDP-sulfoquinovose:DAG sulfoquinovosyltransferase (2)
